Protein lipoylation via endogenous pathway in Crassostrea virginica

Class: Protein modification. Proteins placed by automatic annotation (unreviewed entries).

Sub-pathway: protein N(6)-(lipoyl)lysine from octanoyl-[acyl-carrier-protein]
Step 1 of 2: lipoyl(octanoyl) transferase (EC 2.3.1.181). Genes: LOC111100964 (A0A8B8AFV7)
  octanoyl-[ACP] + L-lysyl-[protein] = N(6)-octanoyl-L-lysyl-[protein] + holo-[ACP] + H(+) [RHEA:17665]
Step 2 of 2: lipoyl synthase (EC 2.8.1.8). Genes: LOC111125202 (A0A8B8D8L7)
  [[Fe-S] cluster scaffold protein carrying a second [4Fe-4S](2+) cluster] + N(6)-octanoyl-L-lysyl-[protein] + 2 oxidized [2Fe-2S]-[ferredoxin] + 2 S-adenosyl-L-methionine + 4 H(+) = [[Fe-S] cluster scaffold protein] + N(6)-[(R)-dihydrolipoyl]-L-lysyl-[protein] + 4 Fe(3+) + 2 hydrogen sulfide + 2 5'-deoxyadenosine + 2 L-methionine + 2 reduced [2Fe-2S]-[ferredoxin] [RHEA:16585]
